MapMan bin: Cellular respiration > oxidative phosphorylation > NADH dehydrogenase complex > non-core modules > component NDUFS6/13kDa
Species: Beta vulgaris subsp. vulgaris
Database: MapMan bin assignment (MapMan store resource 534)
Identifier: 2.4.1.4.5
Parent bin: Cellular respiration > oxidative phosphorylation > NADH dehydrogenase complex > non-core modules

Genes assigned to this bin (2):
- bv3_049880_ytyu
- bv_029700_pdpp
